Organism: Arabidopsis halleri
Source: PlantRegMap
Method: promoter motif matches that lie in conserved elements or pass the FunTFBS conservation filter

Targets with a functional binding site (FunTFBS) (234):
Araha.17647s0001, Araha.27235s0005, Araha.4235s0014, Araha.1435s0009, Araha.4238s0004, Araha.8490s0014, Araha.7406s0010, Araha.48675s0010, Araha.12798s0005, Araha.8902s0003, Araha.0310s0008, Araha.35607s0006, Araha.0620s0001, Araha.6840s0003, Araha.15627s0008, Araha.5618s0016, Araha.2161s0006, Araha.8578s0004, Araha.8678s0005, Araha.3134s0002, Araha.38372s0006, Araha.5052s0034, Araha.5150s0008, Araha.20468s0011, Araha.0665s0004,
Araha.1742s0008, Araha.12210s0014, Araha.15429s0008, Araha.5497s0005, Araha.13116s0006, Araha.0138s0006, Araha.0509s0002, Araha.22702s0002, Araha.16377s0001, Araha.34311s0003, Araha.14723s0003, Araha.3147s0010, Araha.2965s0005, Araha.11737s0019, Araha.5942s0005, Araha.57496s0002, Araha.12057s0003, Araha.0310s0007, Araha.2660s0011, Araha.13696s0011, Araha.1448s0004, Araha.1602s0009, Araha.23688s0003, Araha.0299s0005, Araha.16573s0002,
Araha.31158s0004, Araha.2190s0005, Araha.4066s0006, Araha.6872s0008, Araha.3224s0001, Araha.10766s0008, Araha.7037s0003, Araha.25491s0006, Araha.7037s0002, Araha.1407s0029, Araha.9442s0005, Araha.12445s0005, Araha.20405s0001, Araha.1138s0014, Araha.7399s0004, Araha.10789s0012, Araha.4857s0001, Araha.12445s0009, Araha.21058s0001, Araha.12024s0001, Araha.15891s0002, Araha.11201s0007, Araha.3362s0043, Araha.0281s0005, Araha.0602s0018,
Araha.4881s0003, Araha.24158s0011, Araha.7389s0002, Araha.3859s0001, Araha.5329s0002, Araha.2597s0010, Araha.15447s0003, Araha.0299s0003, Araha.6774s0002, Araha.11451s0001, Araha.4260s0003, Araha.13532s0002, Araha.4378s0003, Araha.3284s0004, Araha.9274s0006, Araha.18948s0002, Araha.14182s0005, Araha.10283s0002, Araha.5942s0004, Araha.22999s0005, Araha.4066s0005, Araha.6761s0005, Araha.9507s0012, Araha.18293s0002, Araha.18004s0014,
Araha.15429s0007, Araha.4880s0001, Araha.12666s0017, Araha.3199s0022, Araha.9474s0010, Araha.7399s0003, Araha.4138s0002, Araha.2363s0005, Araha.8372s0002, Araha.5102s0012, Araha.7837s0023, Araha.17146s0005, Araha.3212s0009, Araha.6847s0002, Araha.20468s0010, Araha.7365s0003, Araha.2310s0001, Araha.1084s0043, Araha.7805s0003, Araha.32949s0003, Araha.20058s0003, Araha.14319s0005, Araha.2773s0003, Araha.4543s0004, Araha.18456s0003,
Araha.19350s0012, Araha.0550s0004, Araha.0363s0012, Araha.12632s0011, Araha.0276s0003, Araha.7562s0001, Araha.4860s0007, Araha.22999s0006, Araha.3147s0009, Araha.4260s0001, Araha.7837s0017, Araha.4235s0013, Araha.16261s0011, Araha.5203s0005, Araha.12666s0013, Araha.5988s0001, Araha.0024s0006, Araha.17470s0003, Araha.8409s0010, Araha.1482s0005, Araha.1448s0017, Araha.2561s0014, Araha.12759s0004, Araha.7846s0007, Araha.7805s0004,
Araha.0049s0003, Araha.1893s0008, Araha.7904s0009, Araha.14511s0002, Araha.2933s0007, Araha.38628s0002, Araha.12666s0011, Araha.19476s0002, Araha.6057s0001, Araha.2210s0004, Araha.0499s0002, Araha.3034s0013, Araha.6196s0001, Araha.0550s0001, Araha.2119s0020, Araha.0568s0003, Araha.7894s0003, Araha.12224s0007, Araha.34789s0005, Araha.14073s0001, Araha.12793s0001, Araha.11355s0002, Araha.37601s0003, Araha.5144s0002, Araha.20765s0006,
Araha.9061s0004, Araha.10136s0003, Araha.12210s0013, Araha.25255s0002, Araha.11010s0004, Araha.3362s0050, Araha.14231s0004, Araha.12794s0001, Araha.1159s0002, Araha.1503s0009, Araha.10304s0001, Araha.37601s0002, Araha.8824s0002, Araha.0898s0005, Araha.1602s0010, Araha.5506s0008, Araha.2490s0011, Araha.11451s0009, Araha.16649s0003, Araha.4425s0034, Araha.2615s0002, Araha.12666s0016, Araha.33049s0006, Araha.1864s0001, Araha.29284s0008,
Araha.14723s0006, Araha.23435s0004, Araha.18806s0001, Araha.4309s0017, Araha.28036s0002, Araha.1212s0008, Araha.7166s0010, Araha.3417s0001, Araha.17406s0007, Araha.2415s0007, Araha.13516s0012, Araha.7513s0016, Araha.14084s0002, Araha.31279s0001, Araha.19350s0010, Araha.17080s0001, Araha.0765s0006, Araha.12759s0005, Araha.18038s0001, Araha.7395s0002, Araha.2687s0010, Araha.28134s0004, Araha.21147s0012, Araha.3845s0006, Araha.9544s0008,
Araha.8671s0008, Araha.9544s0007, Araha.38372s0005, Araha.13184s0017, Araha.0049s0004, Araha.3362s0049, Araha.21283s0005, Araha.7900s0003, Araha.1918s0012

Targets with a motif in a conserved element (688):
Araha.0028s0001 Araha.0128s0001 Araha.0129s0001 Araha.0138s0003 Araha.0173s0003 Araha.0279s0001 Araha.0293s0004 Araha.0297s0005 Araha.0297s0011 Araha.0317s0001 Araha.0321s0006 Araha.0321s0007 Araha.0358s0005 Araha.0361s0006 Araha.0368s0006 Araha.0386s0004 Araha.0398s0001 Araha.0403s0003 Araha.0501s0003 Araha.0503s0007 Araha.0525s0011 Araha.0550s0039 Araha.0550s0049 Araha.0550s0054 Araha.0602s0002
Araha.0602s0003 Araha.0602s0011 Araha.0602s0012 Araha.0625s0001 Araha.0625s0007 Araha.0626s0015 Araha.0626s0016 Araha.0632s0024 Araha.0642s0003 Araha.0650s0018 Araha.0722s0004 Araha.0732s0004 Araha.0746s0003 Araha.0783s0009 Araha.0796s0001 Araha.0838s0008 Araha.0838s0009 Araha.0846s0001 Araha.0846s0002 Araha.0846s0003 Araha.0877s0001 Araha.0881s0016 Araha.0889s0002 Araha.0947s0001 Araha.0948s0002
Araha.0971s0006 Araha.0971s0007 Araha.0971s0013 Araha.0971s0021 Araha.10037s0004 Araha.1006s0004 Araha.1006s0005 Araha.10072s0010 Araha.10079s0005 Araha.10122s0001 Araha.10159s0004 Araha.10219s0005 Araha.10220s0002 Araha.10220s0003 Araha.10220s0004 Araha.10220s0005 Araha.10230s0002 Araha.10286s0002 Araha.10294s0007 Araha.10310s0008 Araha.10369s0003 Araha.10518s0007 Araha.1062s0009 Araha.10643s0014 Araha.10683s0001
Araha.10723s0006 Araha.10766s0006 Araha.10766s0007 Araha.10772s0003 Araha.10781s0001 Araha.10781s0002 Araha.1084s0032 Araha.1084s0042 Araha.1084s0047 Araha.1084s0048 Araha.10973s0011 Araha.11100s0001 Araha.11126s0011 Araha.11129s0005 Araha.11242s0003 Araha.11355s0009 Araha.1138s0009 Araha.1138s0011 Araha.1138s0012 Araha.1138s0026 Araha.11551s0028 Araha.11735s0004 Araha.11754s0002 Araha.11754s0003 Araha.11756s0417
Araha.11782s0003 Araha.11782s0004 Araha.11828s0012 Araha.11909s0001 Araha.11917s0005 Araha.11938s0002 Araha.12090s0003 Araha.12093s0001 Araha.12133s0004 Araha.12133s0005 Araha.12281s0005 Araha.12285s0004 Araha.12364s0001 Araha.12450s0007 Araha.12520s0006 Araha.12605s0007 Araha.12605s0014 Araha.12619s0008 Araha.12632s0018 Araha.12632s0019 Araha.12632s0020 Araha.12648s0002 Araha.12666s0008 Araha.12666s0012 Araha.12684s0002
Araha.1272s0002 Araha.12795s0005 Araha.1283s0006 Araha.12857s0001 Araha.12857s0004 Araha.13116s0007 Araha.13135s0002 Araha.13135s0003 Araha.13158s0001 Araha.13232s0005 Araha.1329s0003 Araha.1329s0004 Araha.13331s0003 Araha.13406s0006 Araha.13412s0006 Araha.13428s0005 Araha.13512s0004 Araha.13521s0005 Araha.13526s0005 Araha.13532s0003 Araha.13532s0006 Araha.13660s0003 Araha.13672s0008 Araha.13672s0009 Araha.13672s0014
Araha.13692s0001 Araha.13692s0016 Araha.13692s0022 Araha.13696s0009 Araha.13696s0010 Araha.1373s0011 Araha.1373s0013 Araha.13904s0003 Araha.13949s0006 Araha.14034s0008 Araha.1407s0039 Araha.1407s0045 Araha.14143s0004 Araha.14169s0012 Araha.1420s0018 Araha.1421s0002 Araha.14227s0013 Araha.14231s0005 Araha.14249s0001 Araha.14319s0010 Araha.14397s0002 Araha.14524s0009 Araha.14524s0010 Araha.14593s0001 Araha.14704s0001
Araha.1474s0003 Araha.14754s0004 Araha.14782s0005 Araha.14803s0004 Araha.14899s0001 Araha.14926s0001 Araha.14948s0001 Araha.1503s0002 Araha.1514s0002 Araha.15174s0004 Araha.15314s0002 Araha.15352s0006 Araha.15383s0008 Araha.1545s0003 Araha.15627s0010 Araha.15627s0012 Araha.15627s0025 Araha.15627s0026 Araha.15705s0007 Araha.15719s0002 Araha.15719s0003 Araha.1578s0017 Araha.1578s0024 Araha.1578s0033 Araha.1578s0034
Araha.15805s0001 Araha.15831s0003 Araha.1590s0001 Araha.15990s0001 Araha.16057s0002 Araha.16074s0001 Araha.1610s0002 Araha.1610s0026 Araha.16112s0004 Araha.16118s0007 Araha.1612s0008 Araha.1614s0002 Araha.1615s0009 Araha.1615s0010 Araha.1615s0017 Araha.1615s0018 Araha.16313s0004 Araha.16400s0009 Araha.16400s0010 Araha.16445s0004 Araha.16449s0001 Araha.1644s0001 Araha.1644s0004 Araha.16452s0001 Araha.16550s0004
Araha.1657s0007 Araha.16647s0006 Araha.16647s0007 Araha.16775s0001 Araha.16775s0003 Araha.16804s0019 Araha.16849s0002 Araha.16849s0005 Araha.16915s0002 Araha.1696s0006 Araha.17006s0013 Araha.17146s0003 Araha.17303s0001 Araha.1735s0004 Araha.17420s0010 Araha.1744s0005 Araha.17452s0003 Araha.17454s0007 Araha.17461s0005 Araha.17470s0007 Araha.17616s0002 Araha.17667s0003 Araha.17796s0001 Araha.17825s0001 Araha.1786s0003
Araha.1786s0011 Araha.17897s0002 Araha.17962s0002 Araha.18004s0003 Araha.18064s0001 Araha.1819s0004 Araha.18229s0003 Araha.18331s0002 Araha.1835s0006 Araha.18394s0003 Araha.1845s0002 Araha.18501s0003 Araha.1854s0010 Araha.18658s0002 Araha.18703s0005 Araha.18703s0006 Araha.18723s0004 Araha.18756s0009 Araha.18811s0001 Araha.18811s0002 Araha.18842s0004 Araha.18939s0004 Araha.1893s0003 Araha.1905s0002 Araha.1906s0011
Araha.19286s0001 Araha.19350s0003 Araha.19411s0002 Araha.1956s0005 Araha.19609s0008 Araha.19845s0003 Araha.19845s0004 Araha.19885s0002 Araha.19997s0002 Araha.19997s0004 Araha.20468s0009 Araha.2050s0006 Araha.20560s0002 Araha.20560s0013 Araha.20713s0001 Araha.20713s0002 Araha.21010s0010 Araha.21010s0011 Araha.21152s0001 Araha.21176s0006 Araha.21241s0002 Araha.2152s0008 Araha.2152s0020 Araha.2152s0026 Araha.21615s0001
Araha.21679s0002 Araha.21828s0006 Araha.2210s0019 Araha.2214s0006 Araha.2214s0013 Araha.22229s0001 Araha.22229s0004 Araha.22283s0002 Araha.22287s0005 Araha.2249s0008 Araha.22650s0003 Araha.2287s0005 Araha.2287s0006 Araha.22882s0002 Araha.22999s0002 Araha.22999s0003 Araha.2310s0020 Araha.2321s0001 Araha.23368s0012 Araha.23368s0017 Araha.23747s0003 Araha.23752s0006 Araha.2389s0018 Araha.2389s0026 Araha.24071s0001
Araha.24076s0002 Araha.2452s0003 Araha.24635s0005 Araha.24682s0002 Araha.24682s0003 Araha.2506s0017 Araha.25214s0003 Araha.25299s0013 Araha.2549s0003 Araha.25503s0001 Araha.25503s0002 Araha.2556s0002 Araha.2556s0003 Araha.2561s0007 Araha.2561s0016 Araha.2561s0017 Araha.25874s0001 Araha.25874s0012 Araha.2594s0001 Araha.25971s0005 Araha.2597s0015 Araha.2605s0003 Araha.26186s0003 Araha.26207s0002 Araha.26360s0002
Araha.2637s0021 Araha.26667s0006 Araha.26667s0007 Araha.2674s0001 Araha.2676s0001 Araha.26933s0001 Araha.2699s0003 Araha.2699s0012 Araha.2699s0022 Araha.2719s0001 Araha.2722s0016 Araha.27301s0001 Araha.27467s0003 Araha.27544s0002 Araha.27544s0003 Araha.27592s0003 Araha.27649s0002 Araha.2771s0006 Araha.2773s0002 Araha.2773s0013 Araha.2779s0002 Araha.27834s0002 Araha.2792s0004 Araha.28134s0001 Araha.2817s0013
Araha.28272s0006 Araha.2832s0003 Araha.28413s0001 Araha.28487s0006 Araha.2867s0011 Araha.2878s0025 Araha.28810s0001 Araha.28944s0004 Araha.28944s0005 Araha.29413s0002 Araha.29531s0001 Araha.2989s0002 Araha.2991s0006 Araha.30018s0001 Araha.30043s0007 Araha.30213s0005 Araha.30213s0006 Araha.30680s0001 Araha.30680s0007 Araha.30828s0002 Araha.30893s0003 Araha.30893s0007 Araha.30916s0002 Araha.3093s0006 Araha.3093s0010
Araha.3093s0028 Araha.3097s0004 Araha.3111s0003 Araha.3112s0002 Araha.31158s0003 Araha.31166s0002 Araha.3134s0005 Araha.3147s0013 Araha.31626s0003 Araha.31673s0007 Araha.31673s0011 Araha.31737s0011 Araha.3202s0015 Araha.3205s0020 Araha.3205s0021 Araha.32369s0001 Araha.3248s0002 Araha.32546s0005 Araha.3284s0017 Araha.3287s0008 Araha.3287s0019 Araha.3287s0020 Araha.3323s0008 Araha.33366s0006 Araha.3353s0002
Araha.3364s0001 Araha.3403s0016 Araha.3403s0034 Araha.3433s0001 Araha.34438s0005 Araha.3451s0020 Araha.3451s0021 Araha.3455s0005 Araha.3455s0007 Araha.3455s0011 Araha.34789s0002 Araha.34834s0002 Araha.34834s0003 Araha.34834s0004 Araha.34912s0002 Araha.3515s0002 Araha.35193s0002 Araha.35247s0001 Araha.35400s0008 Araha.3556s0007 Araha.35795s0002 Araha.3597s0002 Araha.3597s0011 Araha.3597s0017 Araha.3597s0021
Araha.36719s0001 Araha.3702s0003 Araha.3726s0003 Araha.3726s0008 Araha.3761s0002 Araha.3837s0017 Araha.3845s0009 Araha.3845s0010 Araha.38479s0002 Araha.38519s0001 Araha.38521s0005 Araha.3864s0003 Araha.38650s0002 Araha.3868s0003 Araha.3868s0005 Araha.39079s0006 Araha.3931s0007 Araha.3931s0008 Araha.3974s0012 Araha.3974s0024 Araha.40035s0003 Araha.40049s0003 Araha.4024s0010 Araha.40357s0004 Araha.4056s0011
Araha.4056s0012 Araha.4080s0005 Araha.4092s0016 Araha.4092s0025 Araha.41851s0001 Araha.4197s0002 Araha.4197s0008 Araha.4203s0004 Araha.4229s0002 Araha.4229s0020 Araha.4249s0005 Araha.4249s0012 Araha.4260s0006 Araha.4262s0010 Araha.4280s0001 Araha.4280s0002 Araha.43003s0001 Araha.4300s0005 Araha.4300s0012 Araha.4353s0002 Araha.4353s0021 Araha.43717s0004 Araha.43914s0001 Araha.43914s0003 Araha.4425s0005
Araha.4425s0007 Araha.4425s0020 Araha.4425s0023 Araha.4425s0029 Araha.4425s0033 Araha.44556s0003 Araha.4486s0005 Araha.4486s0006 Araha.44914s0002 Araha.4507s0015 Araha.4531s0020 Araha.4531s0026 Araha.4538s0008 Araha.4571s0003 Araha.4575s0007 Araha.46068s0001 Araha.4629s0014 Araha.4673s0004 Araha.4687s0010 Araha.4706s0014 Araha.4706s0015 Araha.4706s0035 Araha.4736s0007 Araha.4747s0010 Araha.4765s0008
Araha.4790s0002 Araha.4802s0002 Araha.4834s0002 Araha.4851s0004 Araha.4851s0005 Araha.48675s0012 Araha.48675s0015 Araha.4931s0006 Araha.49879s0002 Araha.49879s0003 Araha.5008s0004 Araha.5020s0001 Araha.5020s0002 Araha.5020s0004 Araha.5030s0001 Araha.5052s0006 Araha.5052s0039 Araha.5127s0001 Araha.5140s0005 Araha.5199s0001 Araha.5204s0002 Araha.5204s0007 Araha.52435s0002 Araha.5271s0004 Araha.5318s0005
Araha.5318s0011 Araha.5382s0003 Araha.5438s0012 Araha.5485s0014 Araha.5498s0026 Araha.5499s0005 Araha.5509s0005 Araha.5509s0006 Araha.5540s0013 Araha.5580s0003 Araha.5647s0001 Araha.5658s0002 Araha.5658s0013 Araha.5658s0015 Araha.5715s0013 Araha.57288s0003 Araha.5748s0001 Araha.5748s0002 Araha.5777s0005 Araha.5787s0002 Araha.5787s0003 Araha.57891s0003 Araha.5833s0001 Araha.5856s0006 Araha.5904s0001
Araha.5953s0004 Araha.5988s0003 Araha.6022s0014 Araha.6032s0002 Araha.6032s0005 Araha.6074s0003 Araha.6095s0002 Araha.6115s0002 Araha.6170s0002 Araha.6170s0003 Araha.6174s0003 Araha.6174s0017 Araha.6196s0008 Araha.6236s0009 Araha.6236s0014 Araha.6310s0006 Araha.6365s0008 Araha.6365s0013 Araha.6365s0014 Araha.6366s0003 Araha.6366s0004 Araha.6396s0013 Araha.6424s0004 Araha.6429s0003 Araha.6502s0004
Araha.6515s0002 Araha.6556s0008 Araha.6606s0001 Araha.6678s0002 Araha.6729s0008 Araha.6740s0008 Araha.6751s0001 Araha.6761s0010 Araha.6834s0003 Araha.6929s0003 Araha.7037s0009 Araha.7055s0003 Araha.7109s0006 Araha.7206s0010 Araha.7206s0011 Araha.7206s0012 Araha.7254s0009 Araha.7299s0006 Araha.7406s0008 Araha.7406s0018 Araha.7438s0004 Araha.7500s0001 Araha.7513s0009 Araha.7513s0017 Araha.7612s0016
Araha.7612s0018 Araha.7654s0002 Araha.7654s0003 Araha.7683s0007 Araha.7683s0008 Araha.7743s0002 Araha.7743s0003 Araha.7743s0004 Araha.7747s0009 Araha.7802s0014 Araha.7837s0024 Araha.7902s0003 Araha.7904s0006 Araha.7904s0014 Araha.7961s0007 Araha.7989s0006 Araha.8237s0002 Araha.8269s0006 Araha.8312s0002 Araha.8415s0003 Araha.8490s0010 Araha.8490s0011 Araha.8534s0001 Araha.8579s0001 Araha.8671s0011
Araha.8689s0006 Araha.8705s0006 Araha.8729s0004 Araha.8755s0009 Araha.8755s0010 Araha.8816s0002 Araha.8819s0005 Araha.8819s0021 Araha.8824s0001 Araha.8926s0002 Araha.8926s0004 Araha.8947s0001 Araha.8967s0004 Araha.9031s0002 Araha.9057s0010 Araha.9062s0005 Araha.9216s0001 Araha.9274s0004 Araha.9299s0002 Araha.9375s0006 Araha.9424s0003 Araha.9436s0002 Araha.9455s0002 Araha.9554s0004 Araha.9576s0001
Araha.9617s0002 Araha.9736s0001 Araha.9776s0005 Araha.9818s0003 Araha.9836s0007 Araha.9836s0008 Araha.9852s0003 Araha.9852s0004 Araha.9852s0006 Araha.9852s0009 Araha.9877s0007 Araha.9950s0006 Araha.9992s0002

Regulon: Araha.9442s0005 targets
